Taurine and hypotaurine metabolism - Plautia stali symbiont
KEGG pathway psts00430
Organism: Plautia stali symbiont (Prokaryotes > Bacteria > Enterobacteria > unclassified Enterobacteriaceae)
Projected from a reference pathway through KEGG orthologs, so not all of it need apply to this organism.
Only part of this genome's gene assignments is listed here.
Class: Metabolism > Metabolism of other amino acids

Phosphate acetyltransferase-acetate kinase pathway, acetyl-CoA => acetate (module M00579, complete in this genome):
1. Acetyl-CoA <=> Acetyl phosphate. Acetyl-CoA + Orthophosphate <=> CoA + Acetyl phosphate (R00230, EC 2.3.1.8). Catalysed by phosphate acetyltransferase: E05_23210.
2. Acetyl phosphate <=> Acetate. ATP + Acetate <=> ADP + Acetyl phosphate (R00315, EC 2.7.2.1). Catalysed by acetate kinase: E05_23220.

Further reactions:
Taurine => 5-L-Glutamyl-taurine. (5-L-Glutamyl)-peptide + Taurine <=> Peptide + 5-L-Glutamyl-taurine (R01687, EC 2.3.2.2). Catalysed by gamma-glutamyltranspeptidase / glutathione hydrolase: E05_45610.
Taurine => Aminoacetaldehyde + Sulfite. Taurine + 2-Oxoglutarate + Oxygen <=> Sulfite + Aminoacetaldehyde + Succinate + CO2 (R05320, EC 1.14.11.17). Catalysed by taurine dioxygenase: E05_40930.

Modules complete in this genome:
Phosphate acetyltransferase-acetate kinase pathway, acetyl-CoA => acetate (M00579)
